Organism: Habropoda laboriosa. Proteins placed by automatic annotation (unreviewed entries).

Sub-pathway: D-glucuronate from myo-inositol
Step 1 of 1: inositol oxygenase (EC 1.13.99.1). Genes: WH47_11535 (A0A0L7QLB2)
  myo-inositol + O2 = D-glucuronate + H2O + H(+) [RHEA:23696]

Pathway: myo-inositol degradation into D-glucuronate (polyol metabolism) in Habropoda laboriosa.
